Beta-carotene biosynthesis in Aaosphaeria arxii CBS 175.79

Class: Carotenoid biosynthesis. Proteins placed by automatic annotation (unreviewed entries).

Member: lycopene beta-cyclase (EC 5.5.1.19); 15-cis-phytoene synthase (EC 2.5.1.32). Genes: BU24DRAFT_471745 (A0A6A5XD49)
  all-trans-lycopene = gamma-carotene [RHEA:32219]
  gamma-carotene = all-trans-beta-carotene [RHEA:32239]
  2 (2E,6E,10E)-geranylgeranyl diphosphate = 15-cis-phytoene + 2 diphosphate [RHEA:34475]
